Thiamine biosynthesis in Dermatobacter hominis Kera-3

Genome GCF_020715685.1 (Actinomycetota); 3 of 11 orthologous groups present.

- ThiS, Sulfur carrier protein ThiS (COG2104): LH044_RS02440 (WP_227758207.1, 66 aa)
- ThiH, 2-iminoacetate synthase ThiH (COG1060; EC 4.1.99.19): LH044_RS02515 (WP_227758222.1, 796 aa)
  L-tyrosine + S-adenosyl-L-methionine + NADPH = 2-iminoacetate + 4-methylphenol + 5'-deoxyadenosine + L-methionine + NADP(+)
- ThiN, Thiamine pyrophosphokinase (COG1564; EC 2.7.6.2): LH044_RS00995 (WP_227757932.1, 256 aa)
  thiamine + ATP = thiamine diphosphate + AMP + H(+)
Not found in this genome: ThiC (COG0422), ThiD (COG0351), ThiE (COG0352), ThiI (COG0301), ThiG (COG2022), ThiL (COG0611), ThiM (COG2145), ThiR (COG1992)
